MapMan bin: Carbohydrate metabolism > ribose metabolism > ribokinase
Species: Schrenkiella parvula
Database: MapMan bin assignment (PLAZA 5.0)
Identifier: 3.8.1
Parent bin: Carbohydrate metabolism > ribose metabolism

Genes assigned to this bin (1):
- Sp1g15310
